Pathway: Protein export - Trueperella bialowiezensis
KEGG pathway tbw03060
Organism: Trueperella bialowiezensis (Prokaryotes > Bacteria > Actinomycetota > Trueperella)
Genes are placed on KEGG's reference pathway by orthology. The organism may not use every step.
Class: Genetic Information Processing > Folding, sorting and degradation

The protein export is the active transport of proteins from the cytoplasm to the exterior of the cell, or to the periplasmic compartment in Gram-negative bacteria. The sec dependent pathway is the general protein export system that transports newly synthesized proteins into or across the cell membrane. The translocation channel is formed from a conserved trimeric membrane protein complex, called the Sec61/SecY complex. The twin-arginine translocation (Tat) pathway is another protein transport system that transports folded proteins in bacteria, archaea, and chloroplasts. Many Tat systems comprise three functionally different membrane proteins, TatA, TatB, and TatC, but TatA and TatE seem to have overlapping functions, with TatA having by far the more important role.

Genes:
- secY (NCTC13354_00524): preprotein translocase subunit SecY [K03076]
- secE (NCTC13354_00573): Preprotein translocase subunit secE [K03073]
- NCTC13354_00085: preprotein translocase subunit SecG [K03075]
- secD (NCTC13354_00157): preprotein translocase subunit SecD [K03072]
- secF (NCTC13354_00156): preprotein translocase subunit SecF [K03074]
- NCTC13354_00158: preprotein translocase subunit YajC [K03210]
- misCA (NCTC13354_01056): Stage III sporulation protein J [K03217]
- secA (NCTC13354_01434): preprotein translocase subunit SecA [K03070; EC 7.4.2.8]
- ffh (NCTC13354_00388): Fifty-four homolog [K03106; EC 3.6.5.4]
- ftsY (NCTC13354_00389): Cell division protein FtsY homolog [K03110]
- arsA (NCTC13354_01195): Arsenical pump-driving ATPase [K01551; EC 7.3.2.7, 7.3.-.-]
- NCTC13354_00264: twin arginine translocase protein A [K03116]
- NCTC13354_00263: sec-independent translocase [K03117]
- tatC2 (NCTC13354_00265): Sec-independent protein translocase protein TatCy [K03118]
- sipT (NCTC13354_00380): Signal peptidase I T [K03100; EC 3.4.21.89]
- lspA (NCTC13354_00280): Lipoprotein signal peptidase [K03101; EC 3.4.23.36]
